Glycerophospholipid metabolism - Macrobrachium nipponense (oriental river prawn)
KEGG pathway mnz00564
Organism: Macrobrachium nipponense (oriental river prawn) (Eukaryotes > Animals > other Arthropods > Crustaceans)
The steps and any description are KEGG's general ones. This genome's genes are matched to them by orthology.
Class: Metabolism > Lipid metabolism

Phosphatidylethanolamine (PE) biosynthesis, ethanolamine => PE (module M00092, complete in this genome):
1. Ethanolamine => Ethanolamine phosphate. ATP + Ethanolamine <=> ADP + Ethanolamine phosphate (R01468, EC 2.7.1.82). Catalysed by ethanolamine kinase: eas (135203077), 135203079; choline/ethanolamine kinase: 135198061.
2. Ethanolamine phosphate => CDP-ethanolamine. CTP + Ethanolamine phosphate <=> Diphosphate + CDP-ethanolamine (R02038, EC 2.7.7.14). Catalysed by ethanolamine-phosphate cytidylyltransferase: Pect (135200084).
3. CDP-ethanolamine => Phosphatidylethanolamine. CDP-ethanolamine + 1,2-Diacyl-sn-glycerol <=> CMP + Phosphatidylethanolamine (R02057, EC 2.7.8.1). Catalysed by ethanolaminephosphotransferase: 135218308, bbc (135219427).

Phosphatidylcholine (PC) biosynthesis, choline => PC (module M00090, partly present):
1. Choline => Choline phosphate. ATP + Choline <=> ADP + Choline phosphate (R01021, EC 2.7.1.32). Catalysed by choline/ethanolamine kinase: 135198061.
2. Choline phosphate => CDP-choline. CTP + Choline phosphate <=> Diphosphate + CDP-choline (R01890, EC 2.7.7.15). Catalysed by choline-phosphate cytidylyltransferase: 135219775, 135220059.
3. CDP-choline => Phosphatidylcholine. Reaction R01321. No gene is listed for this step.

Phosphatidylethanolamine (PE) biosynthesis, PA => PS => PE (module M00093, partly present):
1. Phosphatidate => CDP-diacylglycerol. CTP + Phosphatidate <=> Diphosphate + CDP-diacylglycerol (R01799, EC 2.7.7.41). Catalysed by phosphatidate cytidylyltransferase: Cds (135208559).
2. CDP-diacylglycerol => Phosphatidylserine. Reaction R01800. No gene is listed for this step.
3. Phosphatidylserine => Phosphatidylethanolamine. Phosphatidylserine <=> Phosphatidylethanolamine + CO2 (R02055, EC 4.1.1.65). Catalysed by phosphatidylserine decarboxylase: Pisd (135212636).

Further reactions:
  Choline => Acetylcholine. Acetyl-CoA + Choline <=> CoA + Acetylcholine (R01023, EC 2.3.1.6). Catalysed by choline O-acetyltransferase: ChAT (135198070).
  Acetylcholine => Choline. Acetylcholine + H2O <=> Choline + Acetate (R01026, EC 3.1.1.7). Catalysed by acetylcholinesterase: 135205040, 135219412.
  Phosphatidylcholine => Phosphatidate. Phosphatidylcholine + H2O <=> Phosphatidate + Choline (R01310, EC 3.1.4.4). Catalysed by phospholipase D1/2: 135214959, 135222706, 135222708, 135222709; phospholipase D3/4: 135203166.
  Phosphatidate => 1,2-Diacyl-sn-glycerol. Phosphatidate + H2O <=> 1,2-Diacyl-sn-glycerol + Orthophosphate (R02239, EC 3.1.3.4). Catalysed by phospholipid phosphatase: 135214752, 135214753, 135214914, 135215648; phosphatidate phosphatase LPIN: Lpin (135204331); diacylglycerol diphosphate phosphatase / phosphatidate phosphatase: 135207888.
  1,2-Diacyl-sn-glycerol => Phosphatidate. ATP + 1,2-Diacyl-sn-glycerol <=> ADP + Phosphatidate (R02240, EC 2.7.1.107). Catalysed by diacylglycerol kinase (ATP): 135214359, rdgA (135216344), Dgk (135217755), 135223167, Dgkepsilon (135209194).
  Phosphatidylcholine => 1-Acyl-sn-glycero-3-phosphocholine. Phosphatidylcholine + H2O <=> 1-Acyl-sn-glycero-3-phosphocholine + Fatty acid (R01315, EC 3.1.1.4). Catalysed by secretory phospholipase A2: GXIVsPLA2 (135202932), 135204290, 135220639, 135207342, 135224496, 135197795; cytosolic phospholipase A2: 135215626; calcium-independent phospholipase A2: 135204591, 135204774, 135225270.
  1-Acyl-sn-glycero-3-phosphocholine => Phosphatidylcholine. Acyl-CoA + 1-Acyl-sn-glycero-3-phosphocholine <=> CoA + Phosphatidylcholine (R01318, EC 2.3.1.23). Catalysed by lysophosphatidylcholine acyltransferase / lyso-PAF acetyltransferase: LPCAT (135212060); lysophospholipid acyltransferase 5: nes (135214851).
  1-Acyl-sn-glycero-3-phosphocholine => sn-Glycero-3-phosphocholine. 1-Acyl-sn-glycero-3-phosphocholine + H2O <=> sn-Glycero-3-phosphocholine + Fatty acid (R02746, EC 3.1.1.5). Catalysed by lysophospholipase III: 135224586, 135224695, 135224696; lysophospholipid hydrolase: sws (135227103).
  sn-Glycero-3-phosphocholine => sn-Glycerol 3-phosphate + Choline. sn-Glycero-3-phosphocholine + H2O <=> Choline + sn-Glycerol 3-phosphate (R01030, EC 3.1.4.2). Catalysed by glycerophosphocholine phosphodiesterase GPCPD1: 135199532.
  sn-Glycerol 3-phosphate <=> Glycerone phosphate. sn-Glycerol 3-phosphate + NAD+ <=> Glycerone phosphate + NADH + H+ (R00842, EC 1.1.1.8). Catalysed by glycerol-3-phosphate dehydrogenase (NAD+): 135223684, 135223687.
  Glycerone phosphate => Acylglycerone phosphate. Acyl-CoA + Glycerone phosphate <=> CoA + Acylglycerone phosphate (R01013, EC 2.3.1.42). Catalysed by glyceronephosphate O-acyltransferase: 135215632, 135215634.
  1-Acyl-sn-glycerol 3-phosphate => Phosphatidate. Phosphatidate + CoA <=> 1-Acyl-sn-glycerol 3-phosphate + Acyl-CoA (R02241, EC 2.3.1.51). Catalysed by lysophosphatidate acyltransferase: 135205598; lysocardiolipin and lysophospholipid acyltransferase: 135226603; lysophospholipid acyltransferase 1/2: oys (135208831); lysophosphatidic acid acyltransferase / lysophosphatidylinositol acyltransferase: 135210968; lysophosphatidiate acyltransferase: 135212435, 135212865.
  sn-Glycerol 3-phosphate <=> Glycerone phosphate. sn-Glycerol 3-phosphate + FAD <=> Glycerone phosphate + FADH2 (R00848, EC 1.1.5.3). Catalysed by glycerol-3-phosphate dehydrogenase: Gpo1 (135196312).
  sn-Glycerol 3-phosphate => 1-Acyl-sn-glycerol 3-phosphate. sn-Glycerol 3-phosphate + Acyl-CoA <=> 1-Acyl-sn-glycerol 3-phosphate + CoA (R00851, EC 2.3.1.15). Catalysed by glycerol-3-phosphate O-acyltransferase 1/2: mino (135224659); glycerol-3-phosphate O-acyltransferase 3/4: 135198620, Gpat4 (135210757), 135196874.
  Phosphatidylcholine => Phosphatidylserine. Phosphatidylcholine + L-Serine <=> Phosphatidylserine + Choline (R07377). Catalysed by phosphatidylserine synthase 1: 135196950.
  2-Acyl-sn-glycero-3-phosphocholine => sn-Glycero-3-phosphocholine. 2-Acyl-sn-glycero-3-phosphocholine + H2O <=> sn-Glycero-3-phosphocholine + Fatty acid (R02747, EC 3.1.1.5). Catalysed by lysophospholipase II: Apt1 (135203071); lysophospholipid hydrolase: sws.
  Phosphatidylethanolamine => Phosphatidate. Phosphatidylethanolamine + H2O <=> Ethanolamine + Phosphatidate (R02051, EC 3.1.4.4). Catalysed by phospholipase D1/2: 135214959, 135222706, 135222708, 135222709; phospholipase D3/4: 135203166.
  Ethanolamine phosphate => Acetaldehyde. Ethanolamine phosphate + H2O <=> Acetaldehyde + Ammonia + Orthophosphate (R00748, EC 4.2.3.2). Catalysed by ethanolamine-phosphate phospho-lyase: 135217033, 135195296.
  Ethanolamine phosphate => N-Methylethanolamine phosphate. S-Adenosyl-L-methionine + Ethanolamine phosphate <=> S-Adenosyl-L-homocysteine + N-Methylethanolamine phosphate (R02037, EC 2.1.1.103). Catalysed by phosphoethanolamine N-methyltransferase: 135203769, 135205706, 135205707.
  N-Methylethanolamine phosphate => Phosphodimethylethanolamine. S-Adenosyl-L-methionine + N-Methylethanolamine phosphate <=> S-Adenosyl-L-homocysteine + Phosphodimethylethanolamine (R06868, EC 2.1.1.103). Catalysed by phosphoethanolamine N-methyltransferase: 135203769, 135205706, 135205707.
  Phosphodimethylethanolamine => Choline phosphate. S-Adenosyl-L-methionine + Phosphodimethylethanolamine <=> S-Adenosyl-L-homocysteine + Choline phosphate (R06869, EC 2.1.1.103). Catalysed by phosphoethanolamine N-methyltransferase: 135203769, 135205706, 135205707.
  Phosphatidylethanolamine => 1-Acyl-sn-glycero-3-phosphoethanolamine. Phosphatidylethanolamine + H2O <=> 1-Acyl-sn-glycero-3-phosphoethanolamine + Fatty acid (R02053, EC 3.1.1.4). Catalysed by secretory phospholipase A2: GXIVsPLA2, 135204290, 135220639, 135207342, 135224496, 135197795; cytosolic phospholipase A2: 135215626; calcium-independent phospholipase A2: 135204591, 135204774, 135225270.
  1-Acyl-sn-glycero-3-phosphoethanolamine => sn-Glycero-3-phosphoethanolamine. 1-Acyl-sn-glycero-3-phosphoethanolamine + H2O <=> Fatty acid + sn-Glycero-3-phosphoethanolamine (R03416, EC 3.1.1.5). Catalysed by lysophospholipid hydrolase: sws.
  sn-Glycero-3-phosphoethanolamine => Ethanolamine + sn-Glycerol 3-phosphate. sn-Glycero-3-phosphoethanolamine + H2O <=> Ethanolamine + sn-Glycerol 3-phosphate (R01470, EC 3.1.4.2). Catalysed by glycerophosphocholine phosphodiesterase GPCPD1: 135199532.
  1-Acyl-sn-glycero-3-phosphoethanolamine => Phosphatidylethanolamine. Phosphatidylethanolamine + CoA <=> 1-Acyl-sn-glycero-3-phosphoethanolamine + Acyl-CoA (R04480, EC 2.3.1.23). Catalysed by lysophospholipid acyltransferase 5: nes; lysophospholipid acyltransferase 1/2: oys.
  2-Acyl-sn-glycero-3-phosphoethanolamine => sn-Glycero-3-phosphoethanolamine. 2-Acyl-sn-glycero-3-phosphoethanolamine + H2O <=> Fatty acid + sn-Glycero-3-phosphoethanolamine (R03417, EC 3.1.1.5). Catalysed by lysophospholipase II: Apt1; lysophospholipid hydrolase: sws.
  Phosphatidylethanolamine => Phosphatidylserine. Phosphatidylethanolamine + L-Serine <=> Phosphatidylserine + Ethanolamine (R07376, EC 2.7.8.29). Catalysed by phosphatidylserine synthase 2: 135200165.
  CDP-diacylglycerol => Phosphatidylglycerophosphate. CDP-diacylglycerol + sn-Glycerol 3-phosphate <=> CMP + Phosphatidylglycerophosphate (R01801, EC 2.7.8.5). Catalysed by CDP-diacylglycerol---glycerol-3-phosphate 3-phosphatidyltransferase: PGS1 (135203587).
  Monolysocardiolipin => Cardiolipin. Acyl-CoA + Monolysocardiolipin <=> CoA + Cardiolipin (R09037, EC 2.3.1.-). Catalysed by monolysocardiolipin acyltransferase: Taz (135222910); lysocardiolipin and lysophospholipid acyltransferase: 135226603.
  CDP-diacylglycerol => 1-Phosphatidyl-D-myo-inositol. CDP-diacylglycerol + myo-Inositol <=> CMP + 1-Phosphatidyl-D-myo-inositol (R01802, EC 2.7.8.11). Catalysed by CDP-diacylglycerol--inositol 3-phosphatidyltransferase: Pis (135204223).
  1-Acylglycerophosphoinositol => 1-Phosphatidyl-D-myo-inositol. Acyl-CoA + 1-Acylglycerophosphoinositol <=> CoA + 1-Phosphatidyl-D-myo-inositol (R09034, EC 2.3.1.-). Catalysed by lysocardiolipin and lysophospholipid acyltransferase: 135226603; lysophospholipid acyltransferase 7: frj (135200304); lysophosphatidic acid acyltransferase / lysophosphatidylinositol acyltransferase: 135210968.
  1-Acyl-sn-glycero-3-phosphoserine => Phosphatidylserine. Acyl-CoA + 1-Acyl-sn-glycero-3-phosphoserine <=> CoA + Phosphatidylserine (R09035, EC 2.3.1.-). Catalysed by lysophospholipid acyltransferase 5: nes; lysophospholipid acyltransferase 1/2: oys.
  1-Acyl-sn-glycero-3-phosphoglycerol => Phosphatidylglycerol. Acyl-CoA + 1-Acyl-sn-glycero-3-phosphoglycerol <=> CoA + Phosphatidylglycerol (R09036, EC 2.3.1.-). Catalysed by lysophosphatidylcholine acyltransferase / lyso-PAF acetyltransferase: LPCAT; lysocardiolipin and lysophospholipid acyltransferase: 135226603; lysophosphatidylglycerol acyltransferase 1: 135219092.

Modules complete in this genome:
  Phosphatidylethanolamine (PE) biosynthesis, ethanolamine => PE (M00092)
